A KEGG organism pathway
Organism: Endozoicomonas sp. SCSIO W0465 (Prokaryotes > Bacteria > other Gammaproteobacteria > Endozoicomonas)
The steps and any description are KEGG's general ones. This genome's genes are matched to them by orthology.

[Reactions]
* Phenylpyruvate <=> L-Phenylalanine. L-Phenylalanine + 2-Oxoglutarate <=> Phenylpyruvate + L-Glutamate (R00694, EC 2.6.1.1, 2.6.1.9). Catalysed by aspartate aminotransferase: MJO57_08320, MJO57_13665; histidinol-phosphate aminotransferase: MJO57_06195, hisC (MJO57_13625).
* Phenylpyruvate => 2-Hydroxyphenylacetate. Phenylpyruvate + Oxygen <=> 2-Hydroxyphenylacetate + CO2 (R01372, EC 1.13.11.27). Catalysed by 4-hydroxyphenylpyruvate dioxygenase: hppD (MJO57_14080).
* L-Phenylalanine => 2-Phenylacetamide. L-Phenylalanine + Oxygen <=> 2-Phenylacetamide + CO2 (R00698, EC 1.11.1.21). Catalysed by catalase-peroxidase: katG (MJO57_06720).
* L-Phenylalanine => L-Tyrosine. Tetrahydrobiopterin + L-Phenylalanine + Oxygen <=> Dihydrobiopterin + L-Tyrosine + H2O (R01795, EC 1.14.16.1). Catalysed by phenylalanine-4-hydroxylase: phhA (MJO57_14085).

This pathway is Phenylalanine metabolism - Endozoicomonas sp. SCSIO W0465.
KEGG pathway enw00360
Class: Metabolism > Amino acid metabolism
